Pathway: Starch and sucrose metabolism - Aquimarina sp. BL5
KEGG pathway aqb00500
Organism: Aquimarina sp. BL5 (Prokaryotes > Bacteria > Bacteroidota > Aquimarina)
Derived from the reference map by orthology, which does not show that the pathway is active here.
Class: Metabolism > Carbohydrate metabolism

## Glycogen biosynthesis, glucose-1P => glycogen/starch (module M00854, complete in this genome)
1) D-Glucose 1-phosphate => UDP-glucose. Reaction R00289. No gene is listed for this step.
2) UDP-glucose => Amylose. Reaction R00292. No gene is listed for this step.
3) From the substrate of step 1: D-Glucose 1-phosphate => ADP-glucose. ATP + D-Glucose 1-phosphate <=> Diphosphate + ADP-glucose (R00948, EC 2.7.7.27). Catalysed by glucose-1-phosphate adenylyltransferase: D1818_01955.
4) ADP-glucose => Amylose. ADP-glucose + Amylose <=> ADP + Amylose (R02421, EC 2.4.1.21). Catalysed by starch synthase: D1818_01950, D1818_15745.
5) Amylose <=> Starch (R02110, EC 2.4.1.18). Catalysed by 1,4-alpha-glucan branching enzyme: glgB (D1818_01960).

## Further reactions
  Starch => D-Glucose 1-phosphate. Starch + Orthophosphate <=> Amylose + D-Glucose 1-phosphate (R02111, EC 2.4.1.1). Catalysed by pullulanase: pulA (D1818_01555).
  D-Glucose 1-phosphate <=> D-Glucose 6-phosphate (R08639, EC 5.4.2.2). Catalysed by phosphoglucomutase: D1818_06570.
  alpha,alpha-Trehalose => D-Glucose. alpha,alpha-Trehalose + H2O <=> 2 D-Glucose (R00010, EC 3.2.1.28). Catalysed by alpha,alpha-trehalase: D1818_11485.
  beta-D-Glucose 1-phosphate <=> D-Glucose 6-phosphate (R11310, EC 5.4.2.6). Catalysed by beta-phosphoglucomutase: pgmB (D1818_22965).
  D-Glucose 6-phosphate <=> D-Fructose 6-phosphate (R00771, EC 5.3.1.9). Catalysed by glucose-6-phosphate isomerase: D1818_15485.
  UDP-glucose + D-Glucose 6-phosphate => alpha,alpha'-Trehalose 6-phosphate. UDP-glucose + alpha-D-Glucose 6-phosphate <=> UDP + alpha,alpha'-Trehalose 6-phosphate (R02737, EC 2.4.1.15). Catalysed by trehalose 6-phosphate synthase/phosphatase: D1818_06695.
  alpha,alpha'-Trehalose 6-phosphate => alpha,alpha-Trehalose. alpha,alpha'-Trehalose 6-phosphate + H2O <=> alpha,alpha-Trehalose + Orthophosphate (R02778, EC 3.1.3.12). Catalysed by trehalose 6-phosphate synthase/phosphatase: D1818_06695.
  Cellobiose => D-Glucose. Cellobiose + H2O <=> 2 D-Glucose (R00306, EC 3.2.1.21). Catalysed by beta-glucosidase: bglX (D1818_00810), D1818_04975, D1818_15090, bglX (D1818_17130), D1818_17135, bglX (D1818_24680).
  Cellulose => Cellodextrin. Cellulose + H2O <=> Cellulose + Cellodextrin (R11307, EC 3.2.1.4). Catalysed by endoglucanase: D1818_04315, D1818_10640, D1818_12115, D1818_12455, D1818_12900.
  Cellodextrin => Cellobiose + D-Glucose. Cellodextrin + (n-2) H2O <=> (n-2) D-Glucose + Cellobiose (R02887, EC 3.2.1.21). Catalysed by beta-glucosidase: bglX, D1818_04975, D1818_15090, D1818_17135.
  Cellodextrin <=> Cellobiose (R11308, EC 3.2.1.4). Catalysed by endoglucanase: D1818_04315, D1818_10640, D1818_12115, D1818_12455, D1818_12900.
  Starch => D-Glucose. Starch + H2O <=> D-Glucose + Starch (R01790, EC 3.2.1.3). Catalysed by glucan 1,4-alpha-glucosidase: D1818_04930.
  Starch <=> Dextrin + Maltose (R02112, EC 3.2.1.1). Catalysed by alpha-amylase: D1818_01680, D1818_05370, D1818_06660, D1818_08500, D1818_12200, D1818_22980.
  Maltose => D-Glucose. Maltose + H2O <=> 2 D-Glucose (R00028, EC 3.2.1.20). Catalysed by alpha-glucosidase: D1818_01965.
  Maltose => D-Glucose + beta-D-Glucose 1-phosphate. Maltose + Orthophosphate <=> D-Glucose + beta-D-Glucose 1-phosphate (R01555, EC 2.4.1.8). Catalysed by maltose phosphorylase: D1818_22970.
  Dextrin => D-Glucose. Dextrin + H2O <=> D-Glucose + Dextrin (R01791, EC 3.2.1.10, 3.2.1.3). Catalysed by oligo-1,6-glucosidase: D1818_17155; glucan 1,4-alpha-glucosidase: D1818_04930.
  Maltodextrin => Maltose. Maltodextrin + H2O <=> Maltose (R11262, EC 3.2.1.1). Catalysed by alpha-amylase: D1818_01680, D1818_05370, D1818_06660, D1818_08500, D1818_12200, D1818_22980.
  Sucrose => D-Glucose + D-Fructose. Sucrose + H2O <=> D-Fructose + D-Glucose (R00801, EC 3.2.1.10, 3.2.1.20). Catalysed by oligo-1,6-glucosidase: D1818_17155; alpha-glucosidase: D1818_01965.
  D-Fructose => D-Fructose 6-phosphate. ATP + D-Fructose <=> ADP + D-Fructose 6-phosphate (R00760, EC 2.7.1.4). Catalysed by fructokinase: D1818_06255.
  Isomaltose => D-Glucose. Isomaltose + H2O <=> alpha-D-Glucose + D-Glucose (R01718, EC 3.2.1.10). Catalysed by oligo-1,6-glucosidase: D1818_17155.
  beta-D-Glucoside => D-Glucose. beta-D-Glucoside + H2O <=> D-Glucose + ROH (R03527, EC 3.2.1.21). Catalysed by beta-glucosidase: bglX, D1818_04975, D1818_15090, D1818_17135.

## Modules complete in this genome
  Glycogen biosynthesis, glucose-1P => glycogen/starch (M00854)
